Organism: Helicobacter cholecystus. Proteins placed by automatic annotation (unreviewed entries).

Sub-pathway: L-valine from pyruvate
Step 2 of 4: ketol-acid reductoisomerase (NADP(+)) (EC 1.1.1.86); ketol-acid reductoisomerase [NAD(P)(+)] (EC 1.1.1.383). Genes: ilvC (CQA62_00910, A0A3D8IZG5)
  (2R)-2,3-dihydroxy-3-methylbutanoate + NADP(+) = (2S)-2-acetolactate + NADPH + H(+) [RHEA:22068]
  (2R,3R)-2,3-dihydroxy-3-methylpentanoate + NADP(+) = (S)-2-ethyl-2-hydroxy-3-oxobutanoate + NADPH + H(+) [RHEA:13493]
Step 4 of 4: branched-chain-amino-acid transaminase (EC 2.6.1.42). Genes: ilvE (CQA62_05870, A0A3D8ITL2)
  L-isoleucine + 2-oxoglutarate = (S)-3-methyl-2-oxopentanoate + L-glutamate [RHEA:24801]
  L-valine + 2-oxoglutarate = 3-methyl-2-oxobutanoate + L-glutamate [RHEA:24813]
  L-leucine + 2-oxoglutarate = 4-methyl-2-oxopentanoate + L-glutamate [RHEA:18321]

Pathway: L-valine biosynthesis (amino-acid biosynthesis) in Helicobacter cholecystus.
